Organism: Brassica rapa
Source: PlantRegMap
Method: promoter motif matches that lie in conserved elements or pass the FunTFBS conservation filter

Targets with a functional binding site (FunTFBS) (63):
LOC103857714, LOC103874209, LOC103866561, LOC103871966, LOC103846471, LOC103849638, LOC103841408, LOC103856575, LOC103838823, LOC103827767, LOC103851530, LOC103846877, LOC103842645, LOC103837613, LOC103870827, LOC103827975, LOC103856576, TRNAR-ACG, LOC103846736, LOC103870545, LOC103859210, LOC103850161, LOC103859493, LOC103829985, LOC103855299,
LOC103860424, LOC103872224, LOC103841834, LOC103856977, LOC103839976, LOC103874775, LOC103829946, TRNAP-AGG, LOC103829021, LOC103840422, LOC103833087, LOC103841957, LOC103866649, LOC103850442, LOC103853559, LOC103834793, LOC103857715, LOC103832494, LOC103855228, TRNAP-UGG, LOC103873831, LOC103843870, LOC103842006, LOC103842978, LOC103847096,
LOC103853941, LOC103831806, LOC103827994, LOC103862190, LOC103837614, LOC103858563, LOC103861341, LOC103860503, LOC103836054, LOC103851293, LOC103837915, LOC103834742, LOC103841133

Targets with a motif in a conserved element (213):
LOC103827839, LOC103828084, LOC103829020, LOC103829190, LOC103829505, LOC103829559, LOC103829630, LOC103829846, LOC103830053, LOC103830120, LOC103830278, LOC103830436, LOC103830437, LOC103830440, LOC103830561, LOC103830612, LOC103830823, LOC103831187, LOC103831312, LOC103831333, LOC103831347, LOC103831827, LOC103832144, LOC103832153, LOC103832485,
LOC103832492, LOC103832499, LOC103832500, LOC103832528, LOC103832924, LOC103833100, LOC103833650, LOC103834091, LOC103834218, LOC103834470, LOC103834508, LOC103834950, LOC103834992, LOC103836015, LOC103836130, LOC103836326, LOC103836451, LOC103836983, LOC103837012, LOC103837219, LOC103837261, LOC103837300, LOC103837642, LOC103838034, LOC103838169,
LOC103838237, LOC103838730, LOC103839381, LOC103839772, LOC103839918, LOC103840064, LOC103840394, LOC103840631, LOC103840632, LOC103840664, LOC103840712, LOC103840734, LOC103840754, LOC103841056, LOC103841163, LOC103841290, LOC103841489, LOC103841767, LOC103842251, LOC103842377, LOC103842838, LOC103843010, LOC103843209, LOC103843347, LOC103843416,
LOC103843559, LOC103843962, LOC103844592, LOC103844785, LOC103844823, LOC103844981, LOC103845517, LOC103845921, LOC103846398, LOC103846518, LOC103846522, LOC103846532, LOC103846883, LOC103846886, LOC103847106, LOC103847420, LOC103847455, LOC103847460, LOC103847463, LOC103848475, LOC103849577, LOC103849623, LOC103850399, LOC103850622, LOC103850658,
LOC103850676, LOC103850908, LOC103851032, LOC103851516, LOC103851817, LOC103852029, LOC103852062, LOC103852198, LOC103852483, LOC103852661, LOC103852760, LOC103852857, LOC103853069, LOC103853261, LOC103853556, LOC103853805, LOC103853807, LOC103853836, LOC103854882, LOC103854904, LOC103855005, LOC103855225, LOC103855738, LOC103855985, LOC103856052,
LOC103856574, LOC103856812, LOC103857257, LOC103857525, LOC103857597, LOC103857852, LOC103857888, LOC103857897, LOC103857914, LOC103857952, LOC103857982, LOC103858009, LOC103858132, LOC103858351, LOC103858437, LOC103858720, LOC103858760, LOC103858773, LOC103858885, LOC103858887, LOC103858903, LOC103859295, LOC103859674, LOC103859774, LOC103860026,
LOC103860043, LOC103860142, LOC103860317, LOC103860643, LOC103861149, LOC103861434, LOC103861647, LOC103862536, LOC103862849, LOC103863085, LOC103863880, LOC103863886, LOC103864004, LOC103864449, LOC103864912, LOC103865266, LOC103865320, LOC103865707, LOC103865726, LOC103865859, LOC103866066, LOC103866106, LOC103866137, LOC103866138, LOC103866191,
LOC103866627, LOC103866742, LOC103866989, LOC103867159, LOC103867182, LOC103867298, LOC103867536, LOC103867773, LOC103867820, LOC103867881, LOC103867950, LOC103868642, LOC103868722, LOC103869222, LOC103869563, LOC103869628, LOC103869910, LOC103870218, LOC103870307, LOC103871251, LOC103871255, LOC103871727, LOC103872348, LOC103872823, LOC103873129,
LOC103873260, LOC103873385, LOC103873474, LOC103873492, LOC103873828, LOC103874009, LOC103874087, LOC103874354, LOC103874676, LOC103875000, LOC103875106, TRNAS-AGA, TRNAS-UGA

Regulon: LOC103835284 targets
Product: probable WRKY transcription factor 65
